Lipoprotein biosynthesis (signal peptide cleavage) in Phreatobacter stygius

Class: Protein modification. Proteins placed by automatic annotation (unreviewed entries).

Other members. Genes: lspA (E8M01_13075, A0A4D7B3D4)
